One subsystem of SRR22360831_bin.6 (ParkinsonLab/Chicken_microbiome), a genome-scale metabolic model of Candidatus Gallimonas intestinigallinarum: 15 reactions and 1 gene.

- H2O + NAD => 2 H+ + AMP + Nicotinamide ribonucleotide in the cytosol. NAD+ phosphohydrolase (EC 3.6.1.23, 3.6.1.9, 3.6.1.19), encoded by k141_26273_3445_4842. KEGG R00103; MetaNetX MNXR101861.
- H2O + FAD => 2 H+ + AMP + FMN in the cytosol. FAD nucleotidohydrolase (EC 3.6.1.23, 3.6.1.9, 3.6.1.19), encoded by k141_26273_3445_4842. KEGG R00160; MetaNetX MNXR99209.
- H2O + UDP-glucose => 2 H+ + UMP + Glucose-1-phosphate in the cytosol. UDP-glucose glucophosphohydrolase (EC 3.6.1.23, 3.6.1.9, 3.6.1.19), encoded by k141_26273_3445_4842. MetaNetX MNXR105070.
- H2O + GTP => 2 H+ + PPi + GMP in the cytosol. GTP diphosphohydrolase (diphosphate-forming) (EC 3.6.1.23, 3.6.1.9, 3.6.1.19), encoded by k141_26273_3445_4842. KEGG R00426; MetaNetX MNXR102052.
- H2O + 3-phosphoadenylylsulfate => 2 H+ + Adenosine 3-5-bisphosphate + Sulfate in the cytosol. 3'-phosphoadenylyl-sulfate sulfohydrolase (EC 3.6.1.23, 3.6.1.9, 3.6.1.19), encoded by k141_26273_3445_4842. KEGG R00507; MetaNetX MNXR102378.
- H2O + UTP => 2 H+ + PPi + UMP in the cytosol. Uridine triphosphate pyrophosphohydrolase (EC 3.6.1.23, 3.6.1.9, 3.6.1.19), encoded by k141_26273_3445_4842. KEGG R00662; MetaNetX MNXR102055.
- H2O + ITP => 2 H+ + PPi + IMP in the cytosol. Inosine 5'-triphosphate pyrophosphohydrolase (EC 3.6.1.23, 3.6.1.9, 3.6.1.19), encoded by k141_26273_3445_4842. KEGG R00720; MetaNetX MNXR102056.
- H2O + dGTP => 2 H+ + PPi + dGMP in the cytosol. 2'-Deoxyguanosine 5'-triphosphate diphosphohydrolase (EC 3.6.1.23, 3.6.1.9, 3.6.1.19), encoded by k141_26273_3445_4842. KEGG R01855; MetaNetX MNXR102049.
- H2O + dUTP => 2 H+ + PPi + dUMP in the cytosol. dUTP nucleotidohydrolase (EC 3.6.1.23, 3.6.1.9, 3.6.1.19), encoded by k141_26273_3445_4842. KEGG R02100; MetaNetX MNXR97822.
- H2O + XTP => 2 H+ + PPi + XMP in the cytosol. XTP pyrophosphohydrolase (EC 3.6.1.23, 3.6.1.9, 3.6.1.19), encoded by k141_26273_3445_4842. KEGG R02720; MetaNetX MNXR102051.
- H2O + Deamido-NAD => 2 H+ + AMP + Nicotinate ribonucleotide in the cytosol. Deamino-NAD+ nucleotidohydrolase (EC 3.6.1.23, 3.6.1.9, 3.6.1.19), encoded by k141_26273_3445_4842. KEGG R03004; MetaNetX MNXR97624.
- H2O + Dephospho-CoA => 2 H+ + AMP + Phosphopantetheine in the cytosol. Dephospho-CoA nucleotidohydrolase (EC 3.6.1.23, 3.6.1.9, 3.6.1.19), encoded by k141_26273_3445_4842. KEGG R03036; MetaNetX MNXR97763.
- H2O + dITP => 2 H+ + PPi + dIMP in the cytosol. 2'-Deoxyinosine-5'-triphosphate pyrophosphohydrolase (EC 3.6.1.23, 3.6.1.9, 3.6.1.19), encoded by k141_26273_3445_4842. KEGG R03531; MetaNetX MNXR102050.
- H2O + Dinucleotide => 2 Mononucleotide in the cytosol. Dinucleotide nucleotidohydrolase (EC 3.6.1.23, 3.6.1.9, 3.6.1.19), encoded by k141_26273_3445_4842. KEGG R00056; MetaNetX MNXR106363.
- H2O + 6-Thioinosine-5'-triphosphate => H+ + PPi + 6-Thioinosine 5'-monophosphate in the cytosol. inosine triphosphate pyrophosphatase (EC 3.6.1.23, 3.6.1.9, 3.6.1.19), encoded by k141_26273_3445_4842. KEGG R08243; MetaNetX MNXR111800.

Subsystem: pyrimidine deoxyribonucleotides de novo biosynthesis II